Fatty acid biosynthesis in Paenibacillus lentus

Class: Lipid metabolism. Proteins placed by automatic annotation (unreviewed entries).

Member: beta-ketoacyl-[acyl-carrier-protein] synthase III (EC 2.3.1.180); branched-chain beta-ketoacyl-[acyl-carrier-protein] synthase (EC 2.3.1.300). Genes: fabH (EIM92_18045, A0A3Q8S602), fabH (EIM92_23290, A0A3S8S0L7)
  malonyl-[ACP] + acetyl-CoA + H(+) = 3-oxobutanoyl-[ACP] + CO2 + CoA [RHEA:12080]
  2-methylpropanoyl-CoA + malonyl-[ACP] + H(+) = 4-methyl-3-oxopentanoyl-[ACP] + CO2 + CoA [RHEA:42268]
  3-methylbutanoyl-CoA + malonyl-[ACP] + H(+) = 5-methyl-3-oxohexanoyl-[ACP] + CO2 + CoA [RHEA:42272]
  (2S)-2-methylbutanoyl-CoA + malonyl-[ACP] + H(+) = (4S)-4-methyl-3-oxohexanoyl-[ACP] + CO2 + CoA [RHEA:42276]
Member: 3-oxoacyl-[acyl-carrier-protein] reductase (EC 1.1.1.100). Genes: fabG (EIM92_18035, A0A3S8RY37)
  a (3R)-hydroxyacyl-[ACP] + NADP(+) = a 3-oxoacyl-[ACP] + NADPH + H(+) [RHEA:17397]
Member: beta-ketoacyl-[acyl-carrier-protein] synthase I (EC 2.3.1.41); beta-ketoacyl-[acyl-carrier-protein] synthase II (EC 2.3.1.179). Genes: fabF (EIM92_02750, A0A3Q8S3P0), fabF (EIM92_18025, A0A3S8RY24)
  a fatty acyl-[ACP] + malonyl-[ACP] + H(+) = a 3-oxoacyl-[ACP] + holo-[ACP] + CO2 [RHEA:22836]
  (9Z)-hexadecenoyl-[ACP] + malonyl-[ACP] + H(+) = 3-oxo-(11Z)-octadecenoyl-[ACP] + holo-[ACP] + CO2 [RHEA:55040]
Other members. Genes: acpP (EIM92_18030, A0A3Q8S7B7), accB (EIM92_13605, A0A3Q8SBP1)
